Glycogen biosynthesis in Bordetella flabilis

Class: Glycan biosynthesis. Proteins placed by automatic annotation (unreviewed entries).

Member: starch synthase (EC 2.4.1.21). Genes: glgA (BAU07_11105, A0A193GDQ1)
  [(1->4)-alpha-D-glucosyl](n) + ADP-alpha-D-glucose = [(1->4)-alpha-D-glucosyl](n+1) + ADP + H(+) [RHEA:18189]
Other members. Genes: glgB (BAU07_11090, A0A193GKM6)
